Purine metabolism - Haloferax larsenii
KEGG pathway hls00230
Organism: Haloferax larsenii (Prokaryotes > Archaea > Methanobacteriota > Haloferax)
The steps and any description are KEGG's general ones. This genome's genes are matched to them by orthology.
Class: Metabolism > Nucleotide metabolism

## De novo purine biosynthesis, PRPP + glutamine => IMP (module M00048, complete in this genome)
(1) 5-Phospho-alpha-D-ribose 1-diphosphate + L-Glutamine => 5-Phosphoribosylamine. 5-Phosphoribosylamine + Diphosphate + L-Glutamate <=> L-Glutamine + 5-Phospho-alpha-D-ribose 1-diphosphate + H2O (R01072, EC 2.4.2.14). Catalysed by amidophosphoribosyltransferase: purF (KU306_14965).
(2) 5-Phosphoribosylamine => 5'-Phosphoribosylglycinamide. ATP + 5-Phosphoribosylamine + Glycine <=> ADP + Orthophosphate + 5'-Phosphoribosylglycinamide (R04144, EC 6.3.4.13). Catalysed by phosphoribosylamine---glycine ligase: purD (KU306_13375).
(3) 5'-Phosphoribosylglycinamide => 5'-Phosphoribosyl-N-formylglycinamide. 10-Formyltetrahydrofolate + 5'-Phosphoribosylglycinamide <=> Tetrahydrofolate + 5'-Phosphoribosyl-N-formylglycinamide (R04325, EC 2.1.2.2). Catalysed by phosphoribosylglycinamide/phosphoribosylaminoimidazolecarboxamide formyltransferase: purH (KU306_10105).
(4) 5'-Phosphoribosyl-N-formylglycinamide => 2-(Formamido)-N1-(5'-phosphoribosyl)acetamidine. ATP + 5'-Phosphoribosyl-N-formylglycinamide + L-Glutamine + H2O <=> ADP + Orthophosphate + 2-(Formamido)-N1-(5'-phosphoribosyl)acetamidine + L-Glutamate (R04463, EC 6.3.5.3). Catalysed by phosphoribosylformylglycinamidine synthase subunit PurS: purS (KU306_02110); phosphoribosylformylglycinamidine synthase subunit PurQ / glutaminase: purQ (KU306_02115); phosphoribosylformylglycinamidine synthase subunit PurL: purL (KU306_09850).
(5) 2-(Formamido)-N1-(5'-phosphoribosyl)acetamidine => Aminoimidazole ribotide. ATP + 2-(Formamido)-N1-(5'-phosphoribosyl)acetamidine <=> ADP + Orthophosphate + Aminoimidazole ribotide (R04208, EC 6.3.3.1). Catalysed by phosphoribosylformylglycinamidine cyclo-ligase: purM (KU306_12855).
(6) Aminoimidazole ribotide => 5-Carboxyamino-1-(5-phospho-D-ribosyl)imidazole. ATP + Aminoimidazole ribotide + HCO3- <=> ADP + Orthophosphate + 5-Carboxyamino-1-(5-phospho-D-ribosyl)imidazole (R07404, EC 6.3.4.18). Catalysed by 5-(carboxyamino)imidazole ribonucleotide synthase: KU306_09485.
(7) 5-Carboxyamino-1-(5-phospho-D-ribosyl)imidazole <=> 1-(5-Phospho-D-ribosyl)-5-amino-4-imidazolecarboxylate (R07405, EC 5.4.99.18). Catalysed by 5-(carboxyamino)imidazole ribonucleotide mutase: purE (KU306_09490).
(8) 1-(5-Phospho-D-ribosyl)-5-amino-4-imidazolecarboxylate <=> 1-(5'-Phosphoribosyl)-5-amino-4-(N-succinocarboxamide)-imidazole. ATP + 1-(5-Phospho-D-ribosyl)-5-amino-4-imidazolecarboxylate + L-Aspartate <=> ADP + Orthophosphate + 1-(5'-Phosphoribosyl)-5-amino-4-(N-succinocarboxamide)-imidazole (R04591, EC 6.3.2.6). Catalysed by phosphoribosylaminoimidazole-succinocarboxamide synthase: KU306_02090.
(9) 1-(5'-Phosphoribosyl)-5-amino-4-(N-succinocarboxamide)-imidazole <=> 1-(5'-Phosphoribosyl)-5-amino-4-imidazolecarboxamide. 1-(5'-Phosphoribosyl)-5-amino-4-(N-succinocarboxamide)-imidazole <=> Fumarate + 1-(5'-Phosphoribosyl)-5-amino-4-imidazolecarboxamide (R04559, EC 4.3.2.2). Catalysed by adenylosuccinate lyase: purB (KU306_10100).
(10) 1-(5'-Phosphoribosyl)-5-amino-4-imidazolecarboxamide => 1-(5'-Phosphoribosyl)-5-formamido-4-imidazolecarboxamide. 10-Formyltetrahydrofolate + 1-(5'-Phosphoribosyl)-5-amino-4-imidazolecarboxamide <=> Tetrahydrofolate + 1-(5'-Phosphoribosyl)-5-formamido-4-imidazolecarboxamide (R04560, EC 2.1.2.3). Catalysed by phosphoribosylglycinamide/phosphoribosylaminoimidazolecarboxamide formyltransferase: purH.
(11) 1-(5'-Phosphoribosyl)-5-formamido-4-imidazolecarboxamide <=> IMP. IMP + H2O <=> 1-(5'-Phosphoribosyl)-5-formamido-4-imidazolecarboxamide (R01127, EC 3.5.4.10). Catalysed by IMP cyclohydrolase: KU306_04700.

## Adenine ribonucleotide biosynthesis, IMP => ADP,ATP (module M00049, complete in this genome)
(1) IMP => N6-(1,2-Dicarboxyethyl)-AMP. GTP + IMP + L-Aspartate <=> GDP + Orthophosphate + N6-(1,2-Dicarboxyethyl)-AMP (R01135, EC 6.3.4.4). Catalysed by adenylosuccinate synthase: KU306_10350.
(2) N6-(1,2-Dicarboxyethyl)-AMP => AMP. N6-(1,2-Dicarboxyethyl)-AMP <=> Fumarate + AMP (R01083, EC 4.3.2.2). Catalysed by adenylosuccinate lyase: purB.
(3) AMP <=> ADP. ATP + AMP <=> 2 ADP (R00127, EC 2.7.4.3). Catalysed by adenylate kinase: KU306_00660; adenylate kinase: KU306_11230.
(4) ADP <=> ATP. ATP + NDP <=> ADP + Nucleoside triphosphate (R00331, EC 2.7.4.6). Catalysed by nucleoside-diphosphate kinase: ndk (KU306_14860).

## Guanine ribonucleotide biosynthesis, IMP => GDP,GTP (module M00050, partly present)
(1) IMP => Xanthosine 5'-phosphate. IMP + NAD+ + H2O <=> Xanthosine 5'-phosphate + NADH + H+ (R01130, EC 1.1.1.205). Catalysed by IMP dehydrogenase: guaB (KU306_11050), KU306_17480.
(2) Xanthosine 5'-phosphate => GMP. ATP + Xanthosine 5'-phosphate + Ammonia <=> AMP + Diphosphate + GMP (R01230, EC 6.3.5.2). Catalysed by GMP synthase (glutamine-hydrolysing): KU306_05675, KU306_07015, KU306_07825, guaA (KU306_15535). Alternatively: ATP + Xanthosine 5'-phosphate + L-Glutamine + H2O <=> AMP + Diphosphate + GMP + L-Glutamate (R01231, EC 6.3.5.2). Catalysed by GMP synthase (glutamine-hydrolysing): KU306_05675, KU306_07015, KU306_07825, guaA.
(3) GMP <=> GDP. Reaction R00332. No gene is listed for this step.
(4) GDP <=> GTP. ATP + GDP <=> ADP + GTP (R00330, EC 2.7.4.6). Catalysed by nucleoside-diphosphate kinase: ndk.

## Deoxyribonucleotide biosynthesis, ADP/GDP/CDP/UDP => dATP/dGTP/dCTP/dUTP (module M00053, partly present)
(1) ADP => dADP. dADP + Thioredoxin disulfide + H2O <=> Thioredoxin + ADP (R02017, EC 1.17.4.1). Catalysed by ribonucleoside-diphosphate reductase alpha chain: KU306_00360.
(2) dADP <=> dATP. ATP + dADP <=> ADP + dATP (R01137, EC 2.7.4.6). Catalysed by nucleoside-diphosphate kinase: ndk.
(3) New starting compound: GDP => dGDP. dGDP + Thioredoxin disulfide + H2O <=> GDP + Thioredoxin (R02019, EC 1.17.4.1). Catalysed by ribonucleoside-diphosphate reductase alpha chain: KU306_00360.
(4) dGDP <=> dGTP. ATP + dGDP <=> ADP + dGTP (R01857, EC 2.7.4.6). Catalysed by nucleoside-diphosphate kinase: ndk.
(5) New starting compound: CDP => dCDP. dCDP + Thioredoxin disulfide + H2O <=> Thioredoxin + CDP (R02024, EC 1.17.4.1). Catalysed by ribonucleoside-diphosphate reductase alpha chain: KU306_00360.
(6) dCDP => dCTP. ATP + dCDP <=> ADP + dCTP (R02326, EC 2.7.4.6). Catalysed by nucleoside-diphosphate kinase: ndk.
(7) New starting compound: UDP => dUDP. dUDP + Thioredoxin disulfide + H2O <=> Thioredoxin + UDP (R02018, EC 1.17.4.1). Catalysed by ribonucleoside-diphosphate reductase alpha chain: KU306_00360.
(8) dUDP => dUTP. ATP + dUDP <=> ADP + dUTP (R02331, EC 2.7.4.6). Catalysed by nucleoside-diphosphate kinase: ndk.

## Further reactions
- IMP => Inosine. IMP + H2O <=> Inosine + Orthophosphate (R01126, EC 3.1.3.5). Catalysed by 5'/3'-nucleotidase: surE (KU306_11340), surE (KU306_18050).
- AMP => Adenosine. AMP + H2O <=> Adenosine + Orthophosphate (R00183, EC 3.1.3.5). Catalysed by 5'/3'-nucleotidase: surE.
- GMP => Guanosine. GMP + H2O <=> Guanosine + Orthophosphate (R01227, EC 3.1.3.5). Catalysed by 5'/3'-nucleotidase: surE.
- Guanosine <=> Guanine. Guanosine + Orthophosphate <=> Guanine + alpha-D-Ribose 1-phosphate (R02147, EC 2.4.2.15). Catalysed by guanosine phosphorylase: KU306_15610.
- D-Ribose 5-phosphate => 5-Phospho-alpha-D-ribose 1-diphosphate. ATP + D-Ribose 5-phosphate <=> AMP + 5-Phospho-alpha-D-ribose 1-diphosphate (R01049, EC 2.7.6.1). Catalysed by ribose-phosphate pyrophosphokinase: KU306_05825.
- 1-(5'-Phosphoribosyl)-5-amino-4-imidazolecarboxamide <=> 5-Amino-4-imidazolecarboxyamide. 1-(5'-Phosphoribosyl)-5-amino-4-imidazolecarboxamide + Diphosphate <=> 5-Amino-4-imidazolecarboxyamide + 5-Phospho-alpha-D-ribose 1-diphosphate (R04378, EC 2.4.2.7). Catalysed by adenine phosphoribosyltransferase: KU306_10005, KU306_15820.
- dAMP <=> dADP. ATP + dAMP <=> ADP + dADP (R01547, EC 2.7.4.3). Catalysed by adenylate kinase: KU306_00660; adenylate kinase: KU306_11230.
- dAMP <=> Deoxyadenosine. dAMP + H2O <=> Deoxyadenosine + Orthophosphate (R02088, EC 3.1.3.5). Catalysed by 5'/3'-nucleotidase: surE.
- AMP <=> Adenine. AMP + Diphosphate <=> Adenine + 5-Phospho-alpha-D-ribose 1-diphosphate (R00190, EC 2.4.2.7). Catalysed by adenine phosphoribosyltransferase: KU306_10005, KU306_15820.
- AMP => Adenine. AMP + Orthophosphate <=> Adenine + D-Ribose 1,5-bisphosphate (R10836, EC 2.4.2.57). Catalysed by AMP phosphorylase: KU306_09415.
- Xanthosine 5'-phosphate => Xanthosine. Xanthosine 5'-phosphate + H2O <=> Xanthosine + Orthophosphate (R02719, EC 3.1.3.5). Catalysed by 5'/3'-nucleotidase: surE.
- ADP => P1,P4-Bis(5'-adenosyl)tetraphosphate. ADP + ATP <=> Orthophosphate + P1,P4-Bis(5'-adenosyl)tetraphosphate (R00126, EC 2.7.7.53). Catalysed by ATP adenylyltransferase: KU306_15675.
- ATP => 3',5'-Cyclic AMP. ATP <=> 3',5'-Cyclic AMP + Diphosphate (R00089, EC 4.6.1.1). Catalysed by adenylate cyclase, class 2: cyaB (KU306_13325).
- dGTP => dGMP. dGTP + H2O <=> dGMP + Diphosphate (R01855, EC 3.6.1.-). Catalysed by XTP/dITP diphosphohydrolase: KU306_03060.
- dGMP <=> Deoxyguanosine. dGMP + H2O <=> Deoxyguanosine + Orthophosphate (R01968, EC 3.1.3.5). Catalysed by 5'/3'-nucleotidase: surE.
- N6-Succino-2-amino-2'-deoxyadenylate => dZMP. N6-Succino-2-amino-2'-deoxyadenylate <=> dZMP + Fumarate (R12851, EC 4.3.2.2). Catalysed by adenylosuccinate lyase: purB.
- dZDP => dZTP. dZDP + ATP <=> dZTP + ADP (R12853, EC 2.7.4.6). Catalysed by nucleoside-diphosphate kinase: ndk.
- GTP => 3',5'-Cyclic GMP. GTP <=> 3',5'-Cyclic GMP + Diphosphate (R00434, EC 4.6.1.1). Catalysed by adenylate cyclase, class 2: cyaB.
- ITP => IDP. ITP + H2O <=> IDP + Orthophosphate (R00719, EC 3.6.1.73). Catalysed by inosine/xanthosine triphosphatase: yjjX (KU306_08530).
- IDP <=> ITP. ATP + IDP <=> ADP + ITP (R00722, EC 2.7.4.6). Catalysed by nucleoside-diphosphate kinase: ndk.
- ITP => IMP. ITP + H2O <=> IMP + Diphosphate (R00720, EC 3.6.1.66). Catalysed by XTP/dITP diphosphohydrolase: KU306_03060.
- ADP-ribose => D-Ribose 5-phosphate. ADP-ribose + H2O <=> AMP + D-Ribose 5-phosphate (R01054, EC 3.6.1.13, 3.6.1.-). Catalysed by ADP-ribose diphosphatase: KU306_02425, KU306_02780.
- alpha-D-Ribose 1-phosphate <=> D-Ribose 5-phosphate (R01057, EC 5.4.2.2, 5.4.2.7). Catalysed by phosphomannomutase / phosphoglucomutase: glmM (KU306_04510); phosphopentomutase: KU306_11830.
- XTP => Xanthosine 5'-phosphate. XTP + H2O <=> Xanthosine 5'-phosphate + Diphosphate (R02720, EC 3.6.1.66). Catalysed by XTP/dITP diphosphohydrolase: KU306_03060.
- dIDP <=> dITP. ATP + dIDP <=> ADP + dITP (R03530, EC 2.7.4.6). Catalysed by nucleoside-diphosphate kinase: ndk.
- dITP => 2'-Deoxyinosine 5'-phosphate. dITP + H2O <=> 2'-Deoxyinosine 5'-phosphate + Diphosphate (R03531, EC 3.6.1.66). Catalysed by XTP/dITP diphosphohydrolase: KU306_03060.
- 3'-AMP => Adenosine. 3'-AMP + H2O <=> Adenosine + Orthophosphate (R01562, EC 3.1.3.6). Catalysed by 5'/3'-nucleotidase: surE.
- Guanosine 3'-phosphate => Guanosine. Guanosine 3'-phosphate + H2O <=> Guanosine + Orthophosphate (R02148, EC 3.1.3.6). Catalysed by 5'/3'-nucleotidase: surE.
- Adenylyl sulfate => P1,P4-Bis(5'-adenosyl)tetraphosphate. Adenylyl sulfate + ATP <=> Sulfate + P1,P4-Bis(5'-adenosyl)tetraphosphate (R01618, EC 2.7.7.53). Catalysed by ATP adenylyltransferase: KU306_15675.

## Compounds on the reference map, across all species
ATP; ADP; CO2; Ammonia; AMP; GDP; Glycine; DNA; GTP; RNA; Glyoxylate; 3'-Phosphoadenylyl sulfate; Adenosine 3',5'-bisphosphate; Sulfate; L-Glutamine; ITP; Urea; IDP; D-Ribose 5-phosphate; 5-Phospho-alpha-D-ribose 1-diphosphate; IMP; dATP; GMP; Adenine; Carbamoyl phosphate; dADP; Oxalate; Adenosine; Adenylyl sulfate; Guanine; Hypoxanthine; dGTP; HCO3-; Inosine; ADP-ribose; Deoxyguanosine; dAMP; dGDP; dGMP; Urate; Xanthine; Guanosine; Allantoate; Deoxyadenosine; 3',5'-Cyclic AMP; (S)-Ureidoglycolate; alpha-D-Ribose 1-phosphate; Xanthosine 5'-phosphate; XTP; Oxalureate; 3',5'-Cyclic GMP; Guanosine 3',5'-bis(diphosphate); P1,P4-Bis(5'-adenosyl)tetraphosphate; P1,P4-Bis(5'-guanosyl) tetraphosphate; dIDP; dITP; 3'-AMP; Oxamate; Xanthosine; (S)-Ureidoglycine; (R)(-)-Allantoin; (S)-Allantoin; 2',3'-Cyclic AMP; N-Formiminoglycine; 5-Phosphoribosylamine; Aminoimidazole ribotide; Adenosine tetraphosphate; Inosine 5'-tetraphosphate; N6-(1,2-Dicarboxyethyl)-AMP; 5'-Phosphoribosylglycinamide; 5-Amino-4-imidazolecarboxyamide; 5'-Phosphoribosyl-N-formylglycinamide; P1,P4-Bis(5'-xanthosyl) tetraphosphate; Guanosine 3'-diphosphate 5'-triphosphate; 2-(Formamido)-N1-(5'-phosphoribosyl)acetamidine; 1-(5'-Phosphoribosyl)-5-amino-4-imidazolecarboxamide; 1-(5'-Phosphoribosyl)-5-formamido-4-imidazolecarboxamide; 1-(5-Phospho-D-ribosyl)-5-amino-4-imidazolecarboxylate; 1-(5'-Phosphoribosyl)-5-amino-4-(N-succinocarboxamide)-imidazole; 5-Aminoimidazole; Deoxyinosine; Urate-3-ribonucleoside; 5-Ureido-4-imidazole carboxylate; 5-Amino-4-imidazole carboxylate; Acetyl adenylate; Guanosine 3'-phosphate; 2',3'-Cyclic GMP; Imidazolone; 2'-Deoxyinosine 5'-phosphate; P1,P3-Bis(5'-adenosyl) triphosphate; 5'-Benzoylphosphoadenosine; 5'-Butyrylphosphoinosine; 5-Hydroxyisourate; 5-Hydroxy-2-oxo-4-ureido-2,5-dihydro-1H-imidazole-5-carboxylate; 5-Carboxyamino-1-(5-phospho-D-ribosyl)imidazole; N6-Succino-2-amino-2'-deoxyadenylate; dZMP; dZDP; dZTP; 8-Hydroxyadenine; 2,8-Dihydroxyadenine

## Modules complete in this genome
- De novo purine biosynthesis, PRPP + glutamine => IMP (M00048)
- Adenine ribonucleotide biosynthesis, IMP => ADP,ATP (M00049)
- PRPP biosynthesis, ribose-5P => PRPP (M00005)
- Pentose bisphosphate pathway (nucleoside degradation), archaea, nucleoside/NMP => 3-PGA/glycerone phosphate (M00968)

## Related pathways
- Pentose phosphate pathway; Arginine biosynthesis; Alanine, aspartate and glutamate metabolism; Glycine, serine and threonine metabolism; Histidine metabolism; Glyoxylate and dicarboxylate metabolism; Thiamine metabolism; Riboflavin metabolism; Folate biosynthesis
